Lipoprotein biosynthesis (signal peptide cleavage) in Winogradskyella psychrotolerans RS-3

Class: Protein modification. Proteins placed by automatic annotation (unreviewed entries).

Other members. Genes: lspA (ADIWIN_3859, S7VJ44), lspA (ADIWIN_3232, S7VPB2)
